A KEGG organism pathway
Organism: Rhodoferax ferrireducens (Prokaryotes > Bacteria > Betaproteobacteria > Rhodoferax)
The steps and any description are KEGG's general ones. This genome's genes are matched to them by orthology.

Reaction sequence 1 (genes listed for only part of it)
1) 5-Phospho-alpha-D-ribose 1-diphosphate <=> 1-(5-Phospho-D-ribosyl)-ATP. 1-(5-Phospho-D-ribosyl)-ATP + Diphosphate <=> ATP + 5-Phospho-alpha-D-ribose 1-diphosphate (R01071, EC 2.4.2.17). Catalysed by ATP phosphoribosyltransferase: Rfer_2945; ATP phosphoribosyltransferase regulatory subunit: Rfer_2297.
2) 1-(5-Phospho-D-ribosyl)-ATP => Phosphoribosyl-AMP. 1-(5-Phospho-D-ribosyl)-ATP + H2O <=> Phosphoribosyl-AMP + Diphosphate (R04035, EC 3.6.1.31). Catalysed by phosphoribosyl-ATP pyrophosphohydrolase: Rfer_2953.
3) Phosphoribosyl-AMP => 5-(5-Phospho-D-ribosylaminoformimino)-1-(5-phosphoribosyl)-imidazole-4-carboxamide. Phosphoribosyl-AMP + H2O <=> 5-(5-Phospho-D-ribosylaminoformimino)-1-(5-phosphoribosyl)-imidazole-4-carboxamide (R04037, EC 3.5.4.19). Catalysed by phosphoribosyl-AMP cyclohydrolase: Rfer_2952.
4) 5-(5-Phospho-D-ribosylaminoformimino)-1-(5-phosphoribosyl)-imidazole-4-carboxamide <=> N-(5'-Phospho-D-1'-ribulosylformimino)-5-amino-1-(5''-phospho-D-ribosyl)-4-imidazolecarboxamide (R04640, EC 5.3.1.16). Catalysed by phosphoribosylformimino-5-aminoimidazole carboxamide ribotide isomerase: Rfer_2950.
5) N-(5'-Phospho-D-1'-ribulosylformimino)-5-amino-1-(5''-phospho-D-ribosyl)-4-imidazolecarboxamide => D-erythro-1-(Imidazol-4-yl)glycerol 3-phosphate. N-(5'-Phospho-D-1'-ribulosylformimino)-5-amino-1-(5''-phospho-D-ribosyl)-4-imidazolecarboxamide + L-Glutamine <=> D-erythro-1-(Imidazol-4-yl)glycerol 3-phosphate + 1-(5'-Phosphoribosyl)-5-amino-4-imidazolecarboxamide + L-Glutamate (R04558, EC 4.3.2.10). Catalysed by imidazole glycerol-phosphate synthase subunit HisF: Rfer_2951; imidazole glycerol-phosphate synthase subunit HisH: Rfer_2949.
6) D-erythro-1-(Imidazol-4-yl)glycerol 3-phosphate => 3-(Imidazol-4-yl)-2-oxopropyl phosphate. D-erythro-1-(Imidazol-4-yl)glycerol 3-phosphate <=> 3-(Imidazol-4-yl)-2-oxopropyl phosphate + H2O (R03457, EC 4.2.1.19). Catalysed by imidazoleglycerol-phosphate dehydratase: Rfer_2948.
7) 3-(Imidazol-4-yl)-2-oxopropyl phosphate <=> L-Histidinol phosphate. L-Histidinol phosphate + 2-Oxoglutarate <=> 3-(Imidazol-4-yl)-2-oxopropyl phosphate + L-Glutamate (R03243, EC 2.6.1.9). Catalysed by histidinol-phosphate aminotransferase: Rfer_2615, Rfer_1408, Rfer_2947.
8) L-Histidinol phosphate => L-Histidinol. Reaction R03013. No gene is listed for this step.
9) L-Histidinol => L-Histidinal. L-Histidinol + NAD+ <=> L-Histidinal + NADH + H+ (R03012, EC 1.1.1.23). Catalysed by histidinol dehydrogenase: Rfer_2946.
10) L-Histidinal => L-Histidine. L-Histidinal + H2O + NAD+ <=> L-Histidine + NADH + H+ (R01163, EC 1.1.1.23). Catalysed by histidinol dehydrogenase: Rfer_2946.

Further reactions
  N-Formimino-L-glutamate => N-Formyl-L-glutamate. N-Formimino-L-glutamate + H2O <=> N-Formyl-L-glutamate + Ammonia (R02286, EC 3.5.3.13). Catalysed by formimidoylglutamate deiminase: Rfer_4154.
  N-Formyl-L-glutamate => L-Glutamate. N-Formyl-L-glutamate + H2O <=> Formate + L-Glutamate (R00525, EC 3.5.1.68). Catalysed by N-formylglutamate deformylase: Rfer_4155.
  L-Histidine => Hercynine. L-Histidine + 3 S-Adenosyl-L-methionine + H+ <=> Hercynine + 3 S-Adenosyl-L-homocysteine (R01169, EC 2.1.1.44). Catalysed by L-histidine Nalpha-methyltransferase: Rfer_1610.
  Imidazole-4-acetaldehyde => Imidazole-4-acetate. Imidazole-4-acetaldehyde + NAD+ + H2O <=> Imidazole-4-acetate + NADH + H+ (R04065, EC 1.2.1.3). Catalysed by aldehyde dehydrogenase (NAD+): Rfer_1025, Rfer_3585, Rfer_0986.

This pathway is Histidine metabolism - Rhodoferax ferrireducens.
KEGG pathway rfr00340
Class: Metabolism > Amino acid metabolism

Modules complete in this genome
  Histidine biosynthesis, PRPP => histidine (M00026)
